Thiamine metabolism in Cronobacter turicensis (strain DSM 18703 / LMG 23827 / z3032)
Subsystem of Path2Models BMID000000141663, a genome-scale metabolic model of Cronobacter turicensis (strain DSM 18703 / LMG 23827 / z3032). It holds 14 reactions and 16 genes.
The model assigns no subsystems; reactions are grouped by the KEGG pathway of their KEGG reaction, so a group may be only a fragment of its pathway. Arrows are two-way because the pipeline did not curate directions.

reaction | equation | compartment | EC | gene rule | PMID
MNXR48815_i: L-cysteine:[ThiI] sulfurtransferase | L-cysteine zwitterion + [Enzyme]-cysteine <-> L-alanine zwitterion + [Enzyme]-S-sulfanylcysteine | intracellular | 2.8.1.7 | CTU_18750 or CTU_31300 | -
MNXR17315_i: R07461 | [Enzyme]-S-sulfanylcysteine + C15813 <-> C15814 | intracellular | - | CTU_09990 | -
MNXR2946_i: ATP:4-methyl-5-(2-hydroxyethyl)-thiazole 2-phosphotransferase | H(+) + ADP + 4-methyl-5-(2-phosphonatooxyethyl)thiazole(2-) <-> ATP + 5-(2-hydroxyethyl)-4-methylthiazole | intracellular | 2.7.1.50 | CTU_27800 or MetaCyc_GI0P_2848_MONOMER | -
MNXR55840_i: ATP:4-amino-2-methyl-5-phosphomethylpyrimidine phosphotransferase | 2-Methyl-4-amino-5-hydroxymethylpyrimidine diphosphate + ADP <-> ATP + 4-amino-2-methyl-5-phosphonatomethylpyrimidine(2-) | intracellular | 2.7.4.7 | CTU_27790 or MetaCyc_GI0P_2847_MONOMER | -
MNXR2985_i: ATP:4-amino-5-hydroxymethyl-2-methylpyrimidine 5-phosphotransferase | H(+) + ADP + 4-amino-2-methyl-5-phosphonatomethylpyrimidine(2-) <-> ATP + 4-amino-5-hydroxymethyl-2-methylpyrimidine | intracellular | 2.7.1.49 | CTU_27790 or MetaCyc_GI0P_2847_MONOMER | -
MNXR15334_i: R03472 | 4-amino-5-hydroxymethyl-2-methylpyrimidine <-> 5-amino-1-(5-phosphonato-D-ribosyl)imidazol-3-ium | intracellular | - | CTU_03050 | -
MNXR55960_i: 2-methyl-4-amino-5-hydroxymethylpyrimidine-diphosphate:4-methyl-5-(2-phosphoethyl)-thiazole 2-methyl-4-aminopyridine-5-methenyltransferase | H(+) + 2-Methyl-4-amino-5-hydroxymethylpyrimidine diphosphate + 4-methyl-5-(2-phosphonatooxyethyl)thiazole(2-) <-> diphosphate(3-) + thiamine(1+) monophosphate(2-) | intracellular | 2.5.1.3 | CTU_03040 or MetaCyc_GI0P_324_MONOMER | -
MNXR17314_i: ATP:[ThiS] adenylyltransferase | diphosphate(3-) + C15813 <-> C15810 + ATP | intracellular | 2.7.7.73 | CTU_03030 | -
MNXR55959_i: ATP:thiamin-phosphate phosphotransferase | ATP + thiamine(1+) monophosphate(2-) <-> ADP + Thiamine diphosphate | intracellular | 2.7.4.16 | CTU_09940 or MetaCyc_GI0P_1036_MONOMER | -
MNXR55934_i: Thiamin diphosphate phosphohydrolase | H2O + Thiamine diphosphate <-> H(+) + thiamine(1+) monophosphate(2-) + phosphate | intracellular | 3.6.1.15 | CTU_09940 | -
MNXR59332_i: ATP:thiamine phosphotransferase | H(+) + thiamine(1+) monophosphate(2-) + ADP <-> ATP + Thiamine | intracellular | 2.7.1.89 | CTU_16850 | -
MNXR59333_i: thiamin monophosphate phosphohydrolase | H2O + thiamine(1+) monophosphate(2-) <-> phosphate + Thiamine | intracellular | 3.1.3.- | CTU_16850 | -
MNXR1819_i: 1-Deoxy-D-xylulose-5-phosphate pyruvate-lyase (carboxylating) | H(+) + pyruvate + D-glyceraldehyde 3-phosphate <-> CO(2) + 1-deoxy-D-xylulose 5-phosphate(2-) | intracellular | 2.2.1.7 | CTU_09960 or MetaCyc_GI0P_1038_MONOMER | -
MNXR19154_i: 2-(2-carboxy-4-methylthiazol-5-yl)ethyl phosphate isomerase | 2-(2-carboxy-4-methylthiazol-5-yl)ethyl phosphate <-> (R,Z)- 2-(2-carboxy-4-methylthiazol-5(2H)-ylidene)ethyl phosphate | intracellular | 5.3.99.10 | - | -